Type II secretion/Type IV pili in Desulfosudis oleivorans Hxd3

Genome GCF_000018405.1 (Thermodesulfobacteriota); 19 of 27 orthologous groups present.

- FimT, Type IV pilus assembly protein FimT or FimU (COG4970): DOLE_RS16950 (WP_012173915.1, 167 aa)
- GspC, Type II secretion system/type IV pili GspC/PulC/PilP protein, contains PDZ domain (COG3031): DOLE_RS05345 (WP_012174468.1, 293 aa)
- GspD, Type II/type III secretion systems/type IV pilus secretin GspD/PulD/PilQ/YscC/InvG/EscC/HrcC,GspD/ SctC family (COG1450): DOLE_RS05350 (WP_012174469.1, 799 aa)
- GspE, Type II secretion system/type IV pilus assembly ATPase GspE/PulE/PilB (COG2804): DOLE_RS02720 (WP_012173965.1, 605 aa), DOLE_RS05355 (WP_232362727.1, 568 aa), DOLE_RS06375 (WP_012174667.1, 772 aa), DOLE_RS07235 (WP_012174828.1, 577 aa), DOLE_RS17100 (WP_012174515.1, 846 aa)
- GspF, Type II secretion system/type IV pilus membrane platform protein GspF/PulF/PilC (COG1459): DOLE_RS05370 (WP_012174473.1, 409 aa), DOLE_RS07240 (WP_012174829.1, 405 aa), DOLE_RS14665 (WP_012176263.1, 403 aa)
- GspL, Type II secretion system/type IV pilus alignment protein GspL/PulL/PilM (COG4972): DOLE_RS01680 (WP_012173762.1, 351 aa), DOLE_RS05330 (WP_012174465.1, 486 aa), DOLE_RS07210 (WP_012174823.1, 598 aa)
- GspM, Type II secretion system/type IV pilus alignment protein GspM/PulM/PilN (COG3166): DOLE_RS01675 (WP_012173761.1, 180 aa)
- GspO, Type II secretion system/type IV prepilin peptidase GspO/PulO/PilD (COG1989): DOLE_RS09535 (WP_012175272.1, 259 aa)
- GspO, Type II secretion system/type IV prepilin peptidase GspO/PulO/PilD (COG2165): DOLE_RS05305 (WP_012174460.1, 153 aa), DOLE_RS05580 (WP_012174513.1, 338 aa), DOLE_RS07265 (WP_012174834.1, 1292 aa), DOLE_RS07270 (WP_012174835.1, 144 aa), DOLE_RS18670 (WP_012174830.1, 137 aa)
- ComE, Type II secretion system/DNA uptake membrane channel ComE/HofQ (COG4796): DOLE_RS07225 (WP_052294271.1, 548 aa), DOLE_RS16935 (WP_167320827.1, 984 aa)
- PulJ, Type II secretion system protein PulJ/XcpW (COG4795): DOLE_RS05320 (WP_041280374.1, 222 aa)
- PilO, Type II secretion system/type IV pilus alignment protein PilO (COG3167): DOLE_RS01670 (WP_012173760.1, 211 aa)
- PilE, Type IV pilus minor pilin/pseudopilin PilE (COG4968): DOLE_RS05375 (WP_041280376.1, 146 aa)
- PilF, Type IV pilus assembly pilotin PilF, contains TPR repeats (COG3063): DOLE_RS01370 (WP_083766495.1, 585 aa), DOLE_RS05575 (WP_012174512.1, 808 aa), DOLE_RS06525 (WP_012174696.1, 879 aa), DOLE_RS08420 (WP_012175059.1, 310 aa), DOLE_RS09115 (WP_012175193.1, 318 aa), DOLE_RS12380 (WP_012175830.1, 589 aa), DOLE_RS12670 (WP_012175886.1, 581 aa), DOLE_RS12675 (WP_012175887.1, 643 aa), DOLE_RS14125 (WP_012176161.1, 248 aa)
- PilT, Type IV pilus retraction ATPase PilT/PilU (COG2805): DOLE_RS15715 (WP_012176466.1, 387 aa), DOLE_RS15720 (WP_012176467.1, 360 aa)
- PilV, Type IV pilus minor pilin/pseudopilin PilV (COG4967): DOLE_RS02465 (WP_012173917.1, 161 aa), DOLE_RS05315 (WP_012174462.1, 141 aa)
- PilW, Type IV pilus minor pilin/pseudopilin PilW (COG4966): DOLE_RS02460 (WP_012173916.1, 259 aa)
- PilX, Type IV pilus assembly protein PilX (COG4726): DOLE_RS02470 (WP_153304338.1, 165 aa)
- PilY1, Type IV pilus tip-associated adhesin PilY1 (COG3419): DOLE_RS02475 (WP_012173919.1, 1545 aa)
Not found in this genome: EpsS (COG6003), GspN (COG6001), GspS (COG6002), FimV (COG3170), PilA (COG4969), PilJ (COG6004), PilX2 (COG6006), PilY2 (COG6005)
